Organism: Thalassospira lohafexi. Proteins placed by automatic annotation (unreviewed entries).

Sub-pathway: cob(II)yrinate a,c-diamide from sirohydrochlorin (anaerobic route)
Step 6 of 10: cobalt-precorrin-5B (C(1))-methyltransferase (EC 2.1.1.195). Genes: cbiD (COO92_07945, A0A2N3L7U7)
  Co-precorrin-5B + S-adenosyl-L-methionine = Co-precorrin-6A + S-adenosyl-L-homocysteine [RHEA:26285]
Step 10 of 10: cobyrinate a,c-diamide synthase (glutamine-hydrolyzing) (EC 6.3.5.11). Genes: cbiA (COO92_07925, A0A2N3L7Q7)
  cob(II)yrinate + 2 L-glutamine + 2 ATP + 2 H2O = cob(II)yrinate a,c diamide + 2 L-glutamate + 2 ADP + 2 phosphate + 2 H(+) [RHEA:26289]

Sub-pathway: adenosylcobalamin from cob(II)yrinate a,c-diamide
Step 2 of 7: corrinoid adenosyltransferase (EC 2.5.1.17). Genes: cobO (COO92_08015, A0A2N3L7J6), COO92_00480 (A0A2N3LAT4)
  2 cob(II)alamin + reduced [electron-transfer flavoprotein] + 2 ATP = 2 adenosylcob(III)alamin + 2 triphosphate + oxidized [electron-transfer flavoprotein] + 3 H(+) [RHEA:28671]
  2 cob(II)yrinate a,c diamide + reduced [electron-transfer flavoprotein] + 2 ATP = 2 adenosylcob(III)yrinate a,c-diamide + 2 triphosphate + oxidized [electron-transfer flavoprotein] + 3 H(+) [RHEA:11528]
Step 5 of 7: adenosylcobinamide-phosphate guanylyltransferase (EC 2.7.7.62); adenosylcobinamide kinase (EC 2.7.1.156). Genes: COO92_08040 (A0A2N3L7K4)
  adenosylcob(III)inamide phosphate + GTP + H(+) = adenosylcob(III)inamide-GDP + diphosphate [RHEA:22712]
  adenosylcob(III)inamide + ATP = adenosylcob(III)inamide phosphate + ADP + H(+) [RHEA:15769]
  adenosylcob(III)inamide + GTP = adenosylcob(III)inamide phosphate + GDP + H(+) [RHEA:15765]
Step 7 of 7: adenosylcobinamide-GDP ribazoletransferase (EC 2.7.8.26). Genes: cobS (COO92_08055, A0A2N3L7P1)
  alpha-ribazole 5'-phosphate + adenosylcob(III)inamide-GDP = adenosylcob(III)alamin 5'-phosphate + GMP + H(+) [RHEA:23560]
  alpha-ribazole + adenosylcob(III)inamide-GDP = adenosylcob(III)alamin + GMP + H(+) [RHEA:16049]

Not placed at a step:
Member: threonine-phosphate decarboxylase (EC 4.1.1.81). Genes: COO92_17340 (A0A2N3L2U0)
  O-phospho-L-threonine + H(+) = (R)-1-aminopropan-2-yl phosphate + CO2 [RHEA:11492]
Other members. Genes: cobQ (COO92_08010, A0A2N3L7E1), cobM (COO92_08115, A0A2N3L7G1), COO92_07950 (A0A2N3L7I5), COO92_08095 (A0A2N3L7L7), cobI (COO92_08105, A0A2N3L7L9), cobJ (COO92_08110, A0A2N3L7Q1), COO92_08100 (A0A2N3L7Y0), cobD (COO92_08085, A0A2N3L8M4)

Pathway: adenosylcobalamin biosynthesis (cofactor biosynthesis) in Thalassospira lohafexi.
